Organism: Pseudoalteromonas piratica. Proteins placed by automatic annotation (unreviewed entries).

Member: enoyl-[acyl-carrier-protein] reductase (NADH) (EC 1.3.1.9); trans-2-enoyl-CoA reductase (NAD(+)) (EC 1.3.1.44). Genes: fabV (OM33_14400, A0A0A7EI15)
  a 2,3-saturated acyl-[ACP] + NAD(+) = a (2E)-enoyl-[ACP] + NADH + H(+) [RHEA:10240]
  a 2,3-saturated acyl-CoA + NAD(+) = a (2E)-enoyl-CoA + NADH + H(+) [RHEA:18177]
Member: beta-ketoacyl-[acyl-carrier-protein] synthase III (EC 2.3.1.180). Genes: fabH (OM33_18270, A0A0A7ELS7)
  malonyl-[ACP] + acetyl-CoA + H(+) = 3-oxobutanoyl-[ACP] + CO2 + CoA [RHEA:12080]
Member: 3-hydroxyacyl-[acyl-carrier-protein] dehydratase (EC 4.2.1.59); trans-2-decenoyl-[acyl-carrier-protein] isomerase (EC 5.3.3.14). Genes: fabA (OM33_10765, A0A0A7EG13)
  a (3R)-hydroxyacyl-[ACP] = a (2E)-enoyl-[ACP] + H2O [RHEA:13097]
  (3R)-hydroxydecanoyl-[ACP] = (2E)-decenoyl-[ACP] + H2O [RHEA:41860]
  (2E)-decenoyl-[ACP] = (3Z)-decenoyl-[ACP] [RHEA:23568]
Member: 3-oxoacyl-[acyl-carrier-protein] reductase (EC 1.1.1.100). Genes: fabG (OM33_11390, A0A0A7EGD9)
  a (3R)-hydroxyacyl-[ACP] + NADP(+) = a 3-oxoacyl-[ACP] + NADPH + H(+) [RHEA:17397]
Member: beta-ketoacyl-[acyl-carrier-protein] synthase I (EC 2.3.1.41). Genes: OM33_13050 (A0A0A7EH06)
  a fatty acyl-[ACP] + malonyl-[ACP] + H(+) = a 3-oxoacyl-[ACP] + holo-[ACP] + CO2 [RHEA:22836]
  (3Z)-decenoyl-[ACP] + malonyl-[ACP] + H(+) = 3-oxo-(5Z)-dodecenoyl-[ACP] + holo-[ACP] + CO2 [RHEA:54940]
Member: beta-ketoacyl-[acyl-carrier-protein] synthase I (EC 2.3.1.41); beta-ketoacyl-[acyl-carrier-protein] synthase II (EC 2.3.1.179). Genes: OM33_11380 (A0A0A7EIA9)
  a fatty acyl-[ACP] + malonyl-[ACP] + H(+) = a 3-oxoacyl-[ACP] + holo-[ACP] + CO2 [RHEA:22836]
  (9Z)-hexadecenoyl-[ACP] + malonyl-[ACP] + H(+) = 3-oxo-(11Z)-octadecenoyl-[ACP] + holo-[ACP] + CO2 [RHEA:55040]
Other members. Genes: OM33_01215 (A0A0A7EBI2), acpP (OM33_11385, A0A0A7EGM4), acpP (OM33_19600, A0A0A7EKP0), OM33_19540 (A0A0A7EKS4), OM33_19525 (A0A0A7EME6)

Pathway: fatty acid biosynthesis (lipid metabolism) in Pseudoalteromonas piratica.
